phaeogem Schizocladia ischiensis: arsenate detoxification I
Organism: Schizocladia ischiensis
3 reactions and 8 genes.

- ATP [cytosol] + an arsenite-[ArsD arsenite metallochaperone] complex [cytosol] + 4 H2O [cytosol] → H+ [cytosol] + ADP [cytosol] + phosphate [cytosol] + arsenous acid [extracellular] + an [ArsD arsenite metallochaperone] [cytosol]. RXN-22366, encoded by (S_ischiensis_contig10_1537_1) or (S_ischiensis_contig1_85_1) or (S_ischiensis_contig2_5262_1) or (S_ischiensis_contig1_84_1) or (S_ischiensis_contig33_10332_1 and S_ischiensis_contig10_1537_1).
- arsenate + glutathione + a reduced glutaredoxin + 2 H+ → arsenous acid + a [glutaredoxin]-glutathione disulfide + H2O in the cytosol. arsenate reductase (glutaredoxin), encoded by (S_ischiensis_contig65_17407_1) or (S_ischiensis_contig35_10812_1) or (S_ischiensis_contig1_783_1).
- arsenous acid + 3 glutathione → arsenic triglutathione + 3 H2O in the cytosol. RXN-21019, no gene assigned.